MapMan bin: Cellular respiration > tricarboxylic acid cycle > isocitrate dehydrogenase heterodimer > regulatory component
Species: Arabidopsis thaliana
Database: MapMan bin assignment (PLAZA 5.0)
Identifier: 2.3.3.2
Parent bin: Cellular respiration > tricarboxylic acid cycle > isocitrate dehydrogenase heterodimer

Genes assigned to this bin (3):
- IDH-III (isocitrate dehydrogenase III)
- IDH1 (isocitrate dehydrogenase 1)
- IDH2 (isocitrate dehydrogenase subunit 2)
